NAD(+) biosynthesis in Paenibacillus solani

Class: Cofactor biosynthesis. Proteins placed by automatic annotation (unreviewed entries).

Sub-pathway: iminoaspartate from L-aspartate (oxidase route)
Step 1 of 1: L-aspartate oxidase (EC 1.4.3.16). Genes: AM231_24440 (A0A0M1N1A7)
  L-aspartate + O2 = iminosuccinate + H2O2 [RHEA:25876]

Sub-pathway: nicotinate D-ribonucleotide from nicotinate
Step 1 of 1: nicotinate phosphoribosyltransferase (EC 6.3.4.21). Genes: AM231_12830 (A0A0M1P8H7)
  5-phospho-alpha-D-ribose 1-diphosphate + nicotinate + ATP + H2O = nicotinate beta-D-ribonucleotide + ADP + phosphate + diphosphate [RHEA:36163]

Sub-pathway: quinolinate from iminoaspartate
Step 1 of 1: quinolinate synthase (EC 2.5.1.72). Genes: nadA (AM231_24445, A0A0M1N0Z4)
  iminosuccinate + dihydroxyacetone phosphate = quinolinate + phosphate + 2 H2O + H(+) [RHEA:25888]

Sub-pathway: nicotinate D-ribonucleotide from quinolinate
Step 1 of 1: nicotinate-nucleotide diphosphorylase (carboxylating) (EC 2.4.2.19). Genes: AM231_24435 (A0A0M1N1G7)
  nicotinate beta-D-ribonucleotide + CO2 + diphosphate = quinolinate + 5-phospho-alpha-D-ribose 1-diphosphate + 2 H(+) [RHEA:12733]

Sub-pathway: deamido-NAD(+) from nicotinate D-ribonucleotide
Step 1 of 1: nicotinate-nucleotide adenylyltransferase (EC 2.7.7.18). Genes: nadD (AM231_03675, A0A0M1P1I2)
  nicotinate beta-D-ribonucleotide + ATP + H(+) = deamido-NAD(+) + diphosphate [RHEA:22860]

Sub-pathway: NAD(+) from deamido-NAD(+) (ammonia route)
Step 1 of 1: NAD(+) synthase (EC 6.3.1.5). Genes: nadE (AM231_23865, A0A0M1N4R8)
  deamido-NAD(+) + NH4(+) + ATP = AMP + diphosphate + NAD(+) + H(+) [RHEA:21188]
